MapMan bin: Nutrient uptake > metal homeostasis > iron > chelation-based strategy uptake > iron-mobilizing coumarin biosynthesis
Species: Gossypium hirsutum
Database: MapMan bin assignment (PLAZA 5.0)
Identifier: 25.4.2.2.3
Parent bin: Nutrient uptake > metal homeostasis > iron > chelation-based strategy uptake
Child terms with annotated genes: Nutrient uptake > metal homeostasis > iron > chelation-based strategy uptake > iron-mobilizing coumarin biosynthesis > feruloyl-CoA 6-hydroxylase (13); Nutrient uptake > metal homeostasis > iron > chelation-based strategy uptake > iron-mobilizing coumarin biosynthesis > scopoletin 8-hydroxylase (13)

Nutrient uptake > metal homeostasis > iron > chelation-based strategy uptake > iron-mobilizing coumarin biosynthesis > feruloyl-CoA 6-hydroxylase (13):
Gohir.D08G242800, Gohir.A08G222100, Gohir.D13G160600, Gohir.D13G216900, Gohir.A13G212950, Gohir.A08G222500, Gohir.D13G160400, Gohir.A13G155700, Gohir.A13G155600, Gohir.A13G155500, Gohir.D13G160500, Gohir.D09G106000, Gohir.A08G222400

Nutrient uptake > metal homeostasis > iron > chelation-based strategy uptake > iron-mobilizing coumarin biosynthesis > scopoletin 8-hydroxylase (13):
- Gohir.A01G039950
- Gohir.A01G040300
- Gohir.A01G040350
- Gohir.A01G040400
- Gohir.A11G291541
- Gohir.A13G152600
- Gohir.A13G152700
- Gohir.D01G027600
- Gohir.D01G027700
- Gohir.D01G027800
- Gohir.D01G028000
- Gohir.D11G301300
- Gohir.D13G157000
